Pathway: Terpenoid backbone biosynthesis - Dactylococcopsis salina
KEGG pathway dsl00900
Organism: Dactylococcopsis salina (Prokaryotes > Bacteria > Cyanobacteriota > Dactylococcopsis)
The steps and any description are KEGG's general ones. This genome's genes are matched to them by orthology.
Only part of this genome's gene assignments is listed here.
Class: Metabolism > Metabolism of terpenoids and polyketides

Terpenoids, also known as isoprenoids, are a large class of natural products consisting of isoprene (C5) units. There are two biosynthetic pathways, the mevalonate pathway and the non-mevalonate pathway or the MEP/DOXP pathway, for the terpenoid building blocks: isopentenyl diphosphate (IPP) and dimethylallyl diphosphate (DMAPP). The action of prenyltransferases then generates higher-order building blocks: geranyl diphosphate (GPP), farsenyl diphosphate (FPP), and geranylgeranyl diphosphate (GGPP), which are the precursors of monoterpenoids (C10), sesquiterpenoids (C15), and diterpenoids (C20), respectively. Condensation of these building blocks gives rise to the precursors of sterols (C30) and carotenoids (C40). The MEP/DOXP pathway is absent in higher animals and fungi, but in green plants the MEP/DOXP and mevalonate pathways co-exist in separate cellular compartments. The MEP/DOXP pathway, operating in the plastids, is responsible for the formation of essential oil monoterpenes and linalyl acetate, some sesquiterpenes, diterpenes, and carotenoids and phytol. The mevalonate pathway, operating in the cytosol, gives rise to triterpenes, sterols, and most sesquiterpenes.

Reactions:
  D-Glyceraldehyde 3-phosphate + Pyruvate <=> 1-Deoxy-D-xylulose 5-phosphate. Pyruvate + D-Glyceraldehyde 3-phosphate <=> 1-Deoxy-D-xylulose 5-phosphate + CO2 (R05636, EC 2.2.1.7). Catalysed by 1-deoxy-D-xylulose-5-phosphate synthase: Dacsa_3019.
  2-C-Methyl-D-erythritol 4-phosphate => 4-(Cytidine 5'-diphospho)-2-C-methyl-D-erythritol. 2-C-Methyl-D-erythritol 4-phosphate + CTP <=> 4-(Cytidine 5'-diphospho)-2-C-methyl-D-erythritol + Diphosphate (R05633, EC 2.7.7.60). Catalysed by 2-C-methyl-D-erythritol 4-phosphate cytidylyltransferase: Dacsa_3193.
